Acetyl-CoA biosynthesis in Dellaglioa algida DSM 15638

Class: Metabolic intermediate biosynthesis. Proteins placed by automatic annotation (unreviewed entries).

Sub-pathway: acetyl-CoA from acetate
Step 1 of 2: acetate kinase (EC 2.7.2.1). Genes: ackA (FC66_GL000017, A0A0R1HJ81)
  acetate + ATP = acetyl phosphate + ADP [RHEA:11352]
